# Fructose and mannose metabolism - Cyanobium gracile
KEGG pathway cgc00051
Organism: Cyanobium gracile (Prokaryotes > Bacteria > Cyanobacteriota > Cyanobium)
Derived from the reference map by orthology, which does not show that the pathway is active here.
Class: Metabolism > Carbohydrate metabolism

GDP-L-Fuc biosynthesis, GDP-Man => GDP-L-Fuc (module M01016, complete in this genome):
Step 1: GDP-mannose => GDP-4-dehydro-6-deoxy-D-mannose. GDP-mannose <=> GDP-4-dehydro-6-deoxy-D-mannose + H2O (R00888, EC 4.2.1.47). Catalysed by GDPmannose 4,6-dehydratase: Cyagr_1191.
Step 2: GDP-4-dehydro-6-deoxy-D-mannose => GDP-L-fucose. GDP-L-fucose + NADP+ <=> GDP-4-dehydro-6-deoxy-D-mannose + NADPH + H+ (R05692, EC 1.1.1.271). Catalysed by GDP-L-fucose synthase: Cyagr_1192.

GDP-Man biosynthesis, Fru-6P => GDP-Man (module M01000, partly present):
Step 1: D-Fructose 6-phosphate <=> D-Mannose 6-phosphate. D-Mannose 6-phosphate <=> D-Fructose 6-phosphate (R00772, EC 5.3.1.8). Catalysed by mannose-6-phosphate isomerase: Cyagr_0910; mannose-1-phosphate guanylyltransferase / mannose-6-phosphate isomerase: Cyagr_2180.
Step 2: D-Mannose 6-phosphate <=> D-Mannose 1-phosphate. Reaction R01818. No gene is listed for this step.
Step 3: D-Mannose 1-phosphate => GDP-mannose. GTP + D-Mannose 1-phosphate <=> Diphosphate + GDP-mannose (R00885, EC 2.7.7.13). Catalysed by mannose-1-phosphate guanylyltransferase / mannose-6-phosphate isomerase: Cyagr_2180.

Further reactions:
- D-Fructose => D-Fructose 6-phosphate. ATP + D-Fructose <=> ADP + D-Fructose 6-phosphate (R00760, EC 2.7.1.4). Catalysed by fructokinase: Cyagr_0978.
- D-Fructose 1,6-bisphosphate => D-Fructose 6-phosphate. D-Fructose 1,6-bisphosphate + H2O <=> D-Fructose 6-phosphate + Orthophosphate (R00762, EC 3.1.3.11). Catalysed by fructose-1,6-bisphosphatase II / sedoheptulose-1,7-bisphosphatase: Cyagr_0516.
- D-Fructose 1,6-bisphosphate <=> D-Glyceraldehyde 3-phosphate. D-Fructose 1,6-bisphosphate <=> Glycerone phosphate + D-Glyceraldehyde 3-phosphate (R01068, EC 4.1.2.13). Catalysed by fructose-bisphosphate aldolase, class I: Cyagr_0655; fructose-bisphosphate aldolase, class II: Cyagr_0725.
- D-Glyceraldehyde 3-phosphate <=> Glycerone phosphate (R01015, EC 5.3.1.1). Catalysed by triosephosphate isomerase (TIM): Cyagr_0813.
- D-Fructose 1-phosphate <=> Glycerone phosphate + D-Glyceraldehyde (R02568, EC 4.1.2.13). Catalysed by fructose-bisphosphate aldolase, class I: Cyagr_0655; fructose-bisphosphate aldolase, class II: Cyagr_0725.

Modules complete in this genome:
- GDP-L-Fuc biosynthesis, GDP-Man => GDP-L-Fuc (M01016)
